Gluconeogenesis in Methanocella conradii HZ254

Class: Carbohydrate biosynthesis. Proteins placed by automatic annotation (unreviewed entries).

Member: pyruvate, water dikinase (EC 2.7.9.2). Genes: ppsA (Mtc_0700, H8I8I8)
  pyruvate + ATP + H2O = phosphoenolpyruvate + AMP + phosphate + 2 H(+) [RHEA:11364]
Member: triose-phosphate isomerase (EC 5.3.1.1). Genes: tpi (Mtc_0382, H8IA86)
  D-glyceraldehyde 3-phosphate = dihydroxyacetone phosphate [RHEA:18585]
